A KEGG organism pathway
Organism: Pseudomonas atacamensis (Prokaryotes > Bacteria > other Gammaproteobacteria > Pseudomonas)
Projected from a reference pathway through KEGG orthologs, so not all of it need apply to this organism.
Only part of this genome's gene assignments is listed here.

[Reaction sequence 1 (genes listed for only part of it)]
(1) Acetyl-CoA + Oxaloacetate <=> Citrate. Citrate + CoA <=> Acetyl-CoA + H2O + Oxaloacetate (R00351, EC 2.3.3.1, 2.3.3.5). Catalysed by citrate synthase: gltA (JWU58_19625); 2-methylcitrate synthase: prpC (JWU58_18515).
(2) Citrate <=> cis-Aconitate. Citrate <=> cis-Aconitate + H2O (R01325, EC 4.2.1.3). Catalysed by aconitate hydratase 2 / 2-methylisocitrate dehydratase: acnB (JWU58_11540); aconitate hydratase A / 2-methylisocitrate dehydratase: acnA (JWU58_09355).
(3) cis-Aconitate <=> Isocitrate. Isocitrate <=> cis-Aconitate + H2O (R01900, EC 4.2.1.3). Catalysed by aconitate hydratase 2 / 2-methylisocitrate dehydratase: acnB; aconitate hydratase A / 2-methylisocitrate dehydratase: acnA.
(4) Isocitrate => Glyoxylate. Isocitrate <=> Succinate + Glyoxylate (R00479, EC 4.1.3.1). Catalysed by isocitrate/methylisocitrate lyase: aceA (JWU58_10635).
(5) Acetyl-CoA + Glyoxylate <=> (S)-Malate. (S)-Malate + CoA <=> Acetyl-CoA + H2O + Glyoxylate (R00472, EC 2.3.3.9). Catalysed by malate synthase: JWU58_03095.
(6) (S)-Malate <=> Oxaloacetate. Reaction R00342.

[Further reactions]
* Acetyl-CoA => Acetoacetyl-CoA. 2 Acetyl-CoA <=> CoA + Acetoacetyl-CoA (R00238, EC 2.3.1.9). Catalysed by acetyl-CoA C-acetyltransferase: JWU58_13665, JWU58_16795, JWU58_18705, JWU58_24110.
* 2-Phosphoglycolate => Glycolate. 2-Phosphoglycolate + H2O <=> Glycolate + Orthophosphate (R01334, EC 3.1.3.18). Catalysed by phosphoglycolate phosphatase: JWU58_03415.
* Glycolate + Oxygen <=> Glyoxylate + Hydrogen peroxide (R00475, EC 1.1.3.15). Catalysed by glycolate dehydrogenase FAD-linked subunit: glcD (JWU58_16875); glycolate dehydrogenase FAD-binding subunit: glcE (JWU58_16880); glycolate dehydrogenase iron-sulfur subunit: glcF (JWU58_16885).
* Hydrogen peroxide => Oxygen. 2 Hydrogen peroxide <=> Oxygen + 2 H2O (R00009, EC 1.11.1.6). Catalysed by catalase: JWU58_03785, JWU58_04580.
* Hydroxypyruvate => D-Glycerate. D-Glycerate + NAD+ <=> Hydroxypyruvate + NADH + H+ (R01388, EC 1.1.1.81). Catalysed by glyoxylate/hydroxypyruvate/2-ketogluconate reductase: JWU58_22855.
* Hydroxypyruvate => D-Glycerate. D-Glycerate + NADP+ <=> Hydroxypyruvate + NADPH + H+ (R01392, EC 1.1.1.79, 1.1.1.81). Catalysed by glyoxylate/hydroxypyruvate/2-ketogluconate reductase: JWU58_22855.
* Glycine => Ammonia. Glycine + Tetrahydrofolate + NAD+ <=> 5,10-Methylenetetrahydrofolate + Ammonia + CO2 + NADH + H+ (R01221, EC 1.4.1.27). Catalysed by dihydrolipoyl dehydrogenase: lpdA (JWU58_00785), lpdA (JWU58_11090), lpdA (JWU58_19590); glycine cleavage system T protein (aminomethyltransferase): gcvT (JWU58_01965), gcvT (JWU58_07010); glycine cleavage system H protein: gcvH (JWU58_01970), gcvH (JWU58_07025).
* Glyoxylate => 2-Hydroxy-3-oxopropanoate. 2 Glyoxylate <=> 2-Hydroxy-3-oxopropanoate + CO2 (R00013, EC 4.1.1.47). Catalysed by tartronate-semialdehyde synthase: gcl (JWU58_19685).
* Formate <=> CO2. Formate + NAD+ <=> H+ + CO2 + NADH (R00519, EC 1.17.1.9). Catalysed by formate dehydrogenase major subunit: fdnG (JWU58_13085); formate dehydrogenase iron-sulfur subunit: fdxH (JWU58_13090).
* Glycolate <=> Glyoxylate. Glycolate + NADP+ <=> Glyoxylate + NADPH + H+ (R00465, EC 1.1.1.79). Catalysed by glyoxylate/hydroxypyruvate/2-ketogluconate reductase: JWU58_22855.
* Glycolate => Glyoxylate. Glycolate + Acceptor <=> Glyoxylate + Reduced acceptor (R00476, EC 1.1.99.14). Catalysed by glycolate dehydrogenase FAD-linked subunit: glcD; glycolate dehydrogenase FAD-binding subunit: glcE; glycolate dehydrogenase iron-sulfur subunit: glcF.
* L-Glutamate => L-Glutamine. ATP + L-Glutamate + Ammonia <=> ADP + Orthophosphate + L-Glutamine (R00253, EC 6.3.1.2). Catalysed by glutamine synthetase: JWU58_02065, JWU58_02070, JWU58_07625, JWU58_11210, JWU58_11260, JWU58_13600, JWU58_16820, glnA (JWU58_25660).
* Hydroxypyruvate <=> 2-Hydroxy-3-oxopropanoate (R01394, EC 5.3.1.22). Catalysed by hydroxypyruvate isomerase: hyi (JWU58_19690).
* Acetate => Acetyl-CoA. ATP + Acetate + CoA <=> AMP + Diphosphate + Acetyl-CoA (R00235, EC 6.2.1.1). Catalysed by acetyl-CoA synthetase: acs (JWU58_04960), acs (JWU58_07455), JWU58_13675.
* N-Formylderivatives => Formate. N-Formyl-L-glutamate + H2O <=> Formate + L-Glutamate (R00525, EC 3.5.1.68). Catalysed by N-formylglutamate deformylase: hutG (JWU58_25545).
* N-Formylderivatives => Formate. 10-Formyltetrahydrofolate + H2O <=> Formate + Tetrahydrofolate (R00944, EC 3.5.1.10). Catalysed by formyltetrahydrofolate deformylase: purU (JWU58_03000), purU (JWU58_06800).

Name of this pathway: Glyoxylate and dicarboxylate metabolism - Pseudomonas atacamensis
KEGG pathway pata00630
Class: Metabolism > Carbohydrate metabolism
